Pentose phosphate pathway in Plesiomonas shigelloides MS-17-188

Genome GCF_003019855.1 (Gammaproteobacteria); 7 of 8 orthologous groups present.

- Zwf, Glucose-6-phosphate dehydrogenase (COG0364; EC 1.1.1.49): C7R88_RS15500 (WP_010864212.1, 489 aa)
- Pgl, 6-phosphogluconolactonase (COG0363; EC 3.1.1.31): C7R88_RS15300 (WP_010864252.1, 266 aa), C7R88_RS15505 (WP_047709259.1, 235 aa)
- Gnd, 6-phosphogluconate dehydrogenase (COG0362; EC 1.1.1.44): C7R88_RS00590 (WP_106910472.1, 474 aa)
- Rpe, Ribulose-5-phosphate 3-epimerase (COG0036; EC 5.1.3.1): C7R88_RS09595 (WP_010862770.1, 223 aa)
- RpiA, Ribose 5-phosphate isomerase A (COG0120; EC 5.3.1.6): C7R88_RS14430 (WP_010864403.1, 219 aa)
- TktA, Transketolase (COG0021; EC 2.2.1.1): C7R88_RS14400 (WP_106911902.1, 665 aa)
- TalB, Transaldolase (COG0176; EC 2.2.1.2): C7R88_RS13035 (WP_106911786.1, 317 aa)
Not found in this genome: RpiB (COG0698)
